Propanoate degradation in Xenorhabdus bovienii str. kraussei Quebec

Class: Organic acid metabolism. Proteins placed by automatic annotation (unreviewed entries).

Member: aconitate hydratase (EC 4.2.1.3); 2-methylcitrate dehydratase (EC 4.2.1.79). Genes: prpD (XBKQ1_300040, A0A077PJM3)
  citrate = D-threo-isocitrate [RHEA:10336]
  (2S,3S)-2-methylcitrate = 2-methyl-cis-aconitate + H2O [RHEA:17725]
Member: aconitate hydratase (EC 4.2.1.3); 2-methylisocitrate dehydratase (EC 4.2.1.99). Genes: acnB (XBKQ1_1060037, A0A077PB87)
  citrate = D-threo-isocitrate [RHEA:10336]
  (2S,3R)-3-hydroxybutane-1,2,3-tricarboxylate = 2-methyl-cis-aconitate + H2O [RHEA:17941]
Member: methylisocitrate lyase (EC 4.1.3.30). Genes: prpB (XBKQ1_300042, A0A077PA05)
  (2S,3R)-3-hydroxybutane-1,2,3-tricarboxylate = pyruvate + succinate [RHEA:16809]
